# Histidine metabolism - Asterias amurensis (Northern Pacific seastar)
KEGG pathway aamu00340
Organism: Asterias amurensis (Northern Pacific seastar) (Eukaryotes > Animals > other Deuterostomes > Echinoderms)
Derived from the reference map by orthology, which does not show that the pathway is active here.
Only part of this genome's gene assignments is listed here.
Class: Metabolism > Amino acid metabolism

## Histidine degradation, histidine => N-formiminoglutamate => glutamate (module M00045, complete in this genome)
1) L-Histidine => Urocanate. Reaction R01168.
2) Urocanate => 4-Imidazolone-5-propanoate. 4-Imidazolone-5-propanoate <=> Urocanate + H2O (R02914, EC 4.2.1.49). Catalysed by urocanate hydratase: 139951494.
3) 4-Imidazolone-5-propanoate => N-Formimino-L-glutamate. 4-Imidazolone-5-propanoate + H2O <=> N-Formimino-L-glutamate (R02288, EC 3.5.2.7). Catalysed by imidazolonepropionase: 139933939.
4) N-Formimino-L-glutamate => N-Formyl-L-glutamate. Reaction R02286.
5) N-Formyl-L-glutamate => L-Glutamate. Reaction R00525.
* Alternative to steps 4-5: N-Formimino-L-glutamate <=> L-Glutamate. 5-Formiminotetrahydrofolate + L-Glutamate <=> Tetrahydrofolate + N-Formimino-L-glutamate (R02287, EC 2.1.2.5). Catalysed by glutamate formiminotransferase / formiminotetrahydrofolate cyclodeaminase: 139948729.

## Further reactions
* Imidazole-4-acetaldehyde => Imidazole-4-acetate. Imidazole-4-acetaldehyde + NAD+ + H2O <=> Imidazole-4-acetate + NADH + H+ (R04065, EC 1.2.1.3). Catalysed by aldehyde dehydrogenase (NAD+): 139941353, 139941585; aldehyde dehydrogenase family 9 member A1: 139948431; aldehyde dehydrogenase family 7 member A1: 139942021.
* Carnosine => L-Histidine. Carnosine + H2O <=> beta-Alanine + L-Histidine (R01166, EC 3.4.13.18). Catalysed by cytosolic nonspecific dipeptidase: 139953825.
* L-Histidine => Histamine. L-Histidine <=> Histamine + CO2 (R01167, EC 4.1.1.22). Catalysed by histidine decarboxylase: 139937646.
* Histamine => N-Methylhistamine. S-Adenosyl-L-methionine + Histamine <=> S-Adenosyl-L-homocysteine + N-Methylhistamine (R02155, EC 2.1.1.8). Catalysed by histamine N-methyltransferase: 139946114.
* Methylimidazole acetaldehyde => Methylimidazoleacetic acid. Methylimidazole acetaldehyde + NAD+ + H2O <=> Methylimidazoleacetic acid + NADH + H+ (R04996, EC 1.2.1.5). Catalysed by aldehyde dehydrogenase (NAD(P)+): 139943262.
* Carnosine => beta-Alanyl-N(pi)-methyl-L-histidine. S-Adenosyl-L-methionine + Carnosine <=> S-Adenosyl-L-homocysteine + beta-Alanyl-N(pi)-methyl-L-histidine (R02144, EC 2.1.1.22). Catalysed by carnosine N-methyltransferase: 139937045.

## Modules complete in this genome
* Histidine degradation, histidine => N-formiminoglutamate => glutamate (M00045)
